A KEGG organism pathway
Organism: Virgibacillus dokdonensis (Prokaryotes > Bacteria > Bacilli > Virgibacillus)
Projected from a reference pathway through KEGG orthologs, so not all of it need apply to this organism.

## Reactions
- 5-Oxoproline => L-Glutamate. ATP + 5-Oxoproline + 2 H2O <=> ADP + Orthophosphate + L-Glutamate (R00251, EC 3.5.2.9). Catalysed by 5-oxoprolinase (ATP-hydrolysing) subunit A: A21D_00121.
- Glutathione => Glutathione disulfide. Hydrogen peroxide + 2 Glutathione <=> Glutathione disulfide + 2 H2O (R00274, EC 1.11.1.9). Catalysed by glutathione peroxidase: A21D_00595.
- Glutathione => Cys-Gly + L-Glutamate. Glutathione + H2O <=> Cys-Gly + L-Glutamate (R00494, EC 3.4.19.13). Catalysed by gamma-glutamyltranspeptidase / glutathione hydrolase: ywrD (A21D_00256).
- Cys-Gly => Glycine + L-Cysteine. Cys-Gly + H2O <=> L-Cysteine + Glycine (R00899, EC 3.4.11.1). Catalysed by leucyl aminopeptidase: pepA (A21D_00341).
- Glutathione + L-Amino acid => (5-L-Glutamyl)-L-amino acid + Cys-Gly. Glutathione + L-Amino acid <=> Cys-Gly + (5-L-Glutamyl)-L-amino acid (R01262, EC 2.3.2.2). Catalysed by gamma-glutamyltranspeptidase / glutathione hydrolase: ywrD.
- R-S-Glutathione => R-S-Cysteinylglycine + L-Glutamate. R-S-Glutathione + H2O <=> R-S-Cysteinylglycine + L-Glutamate (R03916, EC 2.3.2.2). Catalysed by gamma-glutamyltranspeptidase / glutathione hydrolase: ywrD.
- R-S-Cysteinylglycine => S-Substituted L-cysteine + Glycine. R-S-Cysteinylglycine + H2O <=> S-Substituted L-cysteine + Glycine (R04951, EC 3.4.11.1). Catalysed by leucyl aminopeptidase: pepA.
- NADP+ => NADPH. Isocitrate + NADP+ <=> 2-Oxoglutarate + CO2 + NADPH + H+ (R00267, EC 1.1.1.42). Catalysed by isocitrate dehydrogenase: icd (A21D_02970).
- NADP+ => NADPH. 6-Phospho-D-gluconate + NADP+ <=> D-Ribulose 5-phosphate + CO2 + NADPH + H+ (R01528, EC 1.1.1.44). Catalysed by 6-phosphogluconate dehydrogenase: gndA_1 (A21D_00885), gndA_2 (A21D_01813).
- NADP+ => NADPH. beta-D-Glucose 6-phosphate + NADP+ <=> D-Glucono-1,5-lactone 6-phosphate + NADPH + H+ (R02736, EC 1.1.1.363, 1.1.1.49). Catalysed by glucose-6-phosphate 1-dehydrogenase: zwf (A21D_00905).
- Putrescine => Spermidine. S-Adenosylmethioninamine + Putrescine <=> 5'-Methylthioadenosine + Spermidine (R01920, EC 2.5.1.16). Catalysed by spermidine synthase: speE (A21D_01962).
- Cadaverine => Aminopropylcadaverine. S-Adenosylmethioninamine + Cadaverine <=> 5'-Methylthioadenosine + Aminopropylcadaverine (R08359, EC 2.5.1.16). Catalysed by spermidine synthase: speE.

Name of this pathway: Glutathione metabolism - Virgibacillus dokdonensis
KEGG pathway vpn00480
Class: Metabolism > Metabolism of other amino acids
